Type II secretion/Type IV pili in Desulfolithobacter dissulfuricans GF1

Genome GCF_025998535.1 (Thermodesulfobacteriota); 17 of 27 orthologous groups present.

- FimT, Type IV pilus assembly protein FimT or FimU (COG4970): GF1_RS09875 (WP_267926374.1, 193 aa)
- GspC, Type II secretion system/type IV pili GspC/PulC/PilP protein, contains PDZ domain (COG3031): GF1_RS10655 (WP_267926536.1, 247 aa)
- GspD, Type II/type III secretion systems/type IV pilus secretin GspD/PulD/PilQ/YscC/InvG/EscC/HrcC,GspD/ SctC family (COG1450): GF1_RS04240 (WP_267928381.1, 509 aa), GF1_RS05930 (WP_267928714.1, 543 aa), GF1_RS10650 (WP_267926535.1, 727 aa), GF1_RS13550 (WP_267927088.1, 549 aa)
- GspE, Type II secretion system/type IV pilus assembly ATPase GspE/PulE/PilB (COG2804): GF1_RS00115 (WP_267927600.1, 607 aa), GF1_RS00380 (WP_267927648.1, 223 aa), GF1_RS04270 (WP_267928387.1, 539 aa), GF1_RS10635 (WP_267926533.1, 549 aa), GF1_RS10755 (WP_267926554.1, 745 aa)
- GspF, Type II secretion system/type IV pilus membrane platform protein GspF/PulF/PilC (COG1459): GF1_RS04265 (WP_267928386.1, 400 aa), GF1_RS05175 (WP_267928563.1, 402 aa), GF1_RS10310 (WP_267926468.1, 408 aa)
- GspL, Type II secretion system/type IV pilus alignment protein GspL/PulL/PilM (COG4972): GF1_RS10670 (WP_267926539.1, 519 aa), GF1_RS13525 (WP_267927083.1, 348 aa)
- GspM, Type II secretion system/type IV pilus alignment protein GspM/PulM/PilN (COG3166): GF1_RS13530 (WP_267927084.1, 193 aa)
- GspO, Type II secretion system/type IV prepilin peptidase GspO/PulO/PilD (COG1989): GF1_RS13370 (WP_267927053.1, 263 aa)
- GspO, Type II secretion system/type IV prepilin peptidase GspO/PulO/PilD (COG2165): GF1_RS04230 (WP_267928379.1, 304 aa), GF1_RS04275 (WP_267928388.1, 190 aa), GF1_RS09865 (WP_267926372.1, 151 aa), GF1_RS10680 (WP_267926541.1, 239 aa), GF1_RS10685 (WP_267926542.1, 144 aa), GF1_RS10695 (WP_267926544.1, 153 aa)
- ComE, Type II secretion system/DNA uptake membrane channel ComE/HofQ (COG4796): GF1_RS13545 (WP_267927087.1, 625 aa)
- PilO, Type II secretion system/type IV pilus alignment protein PilO (COG3167): GF1_RS10665 (WP_267926538.1, 178 aa), GF1_RS13535 (WP_267927085.1, 215 aa)
- FimV, Type IV pilus assembly protein FimV (COG3170): GF1_RS04280 (WP_267928389.1, 864 aa)
- PilF, Type IV pilus assembly pilotin PilF, contains TPR repeats (COG3063): GF1_RS00155 (WP_267927606.1, 768 aa), GF1_RS08775 (WP_267926154.1, 694 aa), GF1_RS08785 (WP_267926156.1, 253 aa), GF1_RS10650 (WP_267926535.1, 727 aa)
- PilJ, PilJ domain of type IV pilus chemoreceptor PilJ (COG6004): GF1_RS06855 (WP_267928885.1, 548 aa)
- PilT, Type IV pilus retraction ATPase PilT/PilU (COG2805): GF1_RS08530 (WP_267926111.1, 360 aa), GF1_RS14355 (WP_267927238.1, 391 aa)
- PilW, Type IV pilus minor pilin/pseudopilin PilW (COG4966): GF1_RS09870 (WP_267926373.1, 236 aa)
- PilY1, Type IV pilus tip-associated adhesin PilY1 (COG3419): GF1_RS09855 (WP_267926370.1, 1441 aa)
Not found in this genome: EpsS (COG6003), GspN (COG6001), GspS (COG6002), PulJ (COG4795), PilA (COG4969), PilE (COG4968), PilV (COG4967), PilX (COG4726), PilX2 (COG6006), PilY2 (COG6005)
